Clusters of the STRING functional association network
Organism: Diploscapter pachys

Mixed, incl. Patched family, and Release of Hh-Np from the secreting cell: WR25_00458 (SSD domain-containing protein); WR25_13064 (Ground-like domain-containing protein); WR25_12482 (SSD domain-containing protein); WR25_24010 (Uncharacterized protein); WR25_16846 (SSD domain-containing protein); WR25_24370 (Ground-like domain-containing protein)
Sterol-sensing domain of SREBP cleavage-activation, and Ground-like domain: WR25_05002 (SSD domain-containing protein); WR25_26112 (SSD domain-containing protein); WR25_12379 (SSD domain-containing protein); WR25_16667 (Uncharacterized protein); WR25_01224 (SSD domain-containing protein); WR25_21926 (Ground-like domain-containing protein); WR25_27238 (SSD domain-containing protein); WR25_24428 (Ground-like domain-containing protein); WR25_03386 (Ground-like domain-containing protein); WR25_15596 (SSD domain-containing protein)
Ground-like domain, and Sterol-sensing domain of SREBP cleavage-activation: WR25_16667 (Uncharacterized protein); WR25_01224 (SSD domain-containing protein); WR25_21926 (Ground-like domain-containing protein); WR25_24428 (Ground-like domain-containing protein); WR25_03386 (Ground-like domain-containing protein)
Kindlin/fermitin, and Smooth muscle contraction: WR25_19040 (Uncharacterized protein); WR25_02167 (Kindlin_2_N domain-containing protein); WR25_02166 (PH domain-containing protein); WR25_11849 (Kindlin_2_N domain-containing protein); WR25_17706 (Uncharacterized protein)
Mixed, incl. Male sterility protein, and Acriflavin resistance protein: WR25_05763 (Uncharacterized protein); WR25_11969 (Uncharacterized protein); WR25_03330 (Uncharacterized protein); WR25_26916 (RmlD_sub_bind domain-containing protein); WR25_19828 (Uncharacterized protein); WR25_06996 (SSD domain-containing protein); WR25_13015 (SSD domain-containing protein)
Mixed, incl. Patched family, and SREBP-SCAP complex: WR25_00194 (MADF domain-containing protein); WR25_23918 (BHLH domain-containing protein); WR25_23046 (SSD domain-containing protein); WR25_09958 (Tr-type G domain-containing protein); WR25_14742 (ML domain-containing protein); WR25_07780 (Uncharacterized protein); WR25_26079 (SSD domain-containing protein); WR25_20439 (Uncharacterized protein); WR25_06533 (Uncharacterized protein); WR25_05420 (Carn_acyltransf domain-containing protein); WR25_06984 (Carn_acyltransf domain-containing protein); WR25_11685 (SSD domain-containing protein); WR25_01225 (MADF domain-containing protein); WR25_13700 (Uncharacterized protein); WR25_13243 (SSD domain-containing protein); WR25_19361 (ML domain-containing protein); WR25_02589 (BHLH domain-containing protein); WR25_24426 (Tr-type G domain-containing protein); WR25_14891 (SSD domain-containing protein); WR25_13331 (Fe2OG dioxygenase domain-containing protein)
Sterol-sensing domain of SREBP cleavage-activation, and O-octanoyltransferase activity: WR25_23918 (BHLH domain-containing protein); WR25_23046 (SSD domain-containing protein); WR25_14742 (ML domain-containing protein); WR25_07780 (Uncharacterized protein); WR25_26079 (SSD domain-containing protein); WR25_20439 (Uncharacterized protein); WR25_05420 (Carn_acyltransf domain-containing protein); WR25_06984 (Carn_acyltransf domain-containing protein); WR25_11685 (SSD domain-containing protein); WR25_13700 (Uncharacterized protein); WR25_13243 (SSD domain-containing protein); WR25_19361 (ML domain-containing protein); WR25_02589 (BHLH domain-containing protein); WR25_14891 (SSD domain-containing protein); WR25_13331 (Fe2OG dioxygenase domain-containing protein)
Mixed, incl. Lipid digestion, and SREBP-SCAP complex: WR25_23918 (BHLH domain-containing protein); WR25_14742 (ML domain-containing protein); WR25_07780 (Uncharacterized protein); WR25_26079 (SSD domain-containing protein); WR25_20439 (Uncharacterized protein); WR25_11685 (SSD domain-containing protein); WR25_19361 (ML domain-containing protein); WR25_02589 (BHLH domain-containing protein); WR25_14891 (SSD domain-containing protein); WR25_13331 (Fe2OG dioxygenase domain-containing protein)
SREBP-SCAP complex, and Response to anoxia: WR25_23918 (BHLH domain-containing protein); WR25_07780 (Uncharacterized protein); WR25_20439 (Uncharacterized protein); WR25_02589 (BHLH domain-containing protein); WR25_13331 (Fe2OG dioxygenase domain-containing protein)
Lipid digestion, and Sterol transport protein NPC2-like: WR25_14742 (ML domain-containing protein); WR25_26079 (SSD domain-containing protein); WR25_11685 (SSD domain-containing protein); WR25_19361 (ML domain-containing protein); WR25_14891 (SSD domain-containing protein)
Zona pellucida domain, and AAA domain: WR25_00200 (ZP domain-containing protein); WR25_20383 (ZP domain-containing protein); WR25_04408 (ZP domain-containing protein); WR25_17596 (AAA_28 domain-containing protein); WR25_21400 (DB domain-containing protein); WR25_25740 (Uncharacterized protein); WR25_14801 (ZP domain-containing protein); WR25_13781 (ZP domain-containing protein); WR25_06830 (AAA_28 domain-containing protein); WR25_05146 (Uncharacterized protein); WR25_20527 (ZP domain-containing protein); WR25_08752 (Uncharacterized protein); WR25_18749 (DB domain-containing protein); WR25_13999 (ZP domain-containing protein); WR25_25192 (Uncharacterized protein); WR25_26764 (ZP domain-containing protein); WR25_25621 (Uncharacterized protein); WR25_18614 (ZP domain-containing protein); WR25_23109 (Uncharacterized protein); WR25_05596 (Uncharacterized protein)
Zona pellucida domain, and Extracellular domain of unknown function in nidogen (entactin) and hypothetical proteins.: WR25_00200 (ZP domain-containing protein); WR25_20383 (ZP domain-containing protein); WR25_04408 (ZP domain-containing protein); WR25_25740 (Uncharacterized protein); WR25_14801 (ZP domain-containing protein); WR25_13781 (ZP domain-containing protein); WR25_20527 (ZP domain-containing protein); WR25_13999 (ZP domain-containing protein); WR25_25192 (Uncharacterized protein); WR25_26764 (ZP domain-containing protein); WR25_25621 (Uncharacterized protein); WR25_18614 (ZP domain-containing protein); WR25_23109 (Uncharacterized protein); WR25_05596 (Uncharacterized protein)
Zona pellucida domain: WR25_00200 (ZP domain-containing protein); WR25_04408 (ZP domain-containing protein); WR25_14801 (ZP domain-containing protein); WR25_20527 (ZP domain-containing protein); WR25_26764 (ZP domain-containing protein); WR25_25621 (Uncharacterized protein)
Extracellular domain of unknown function in nidogen (entactin) and hypothetical proteins., and Zona pellucida, ZP-C domain: WR25_20383 (ZP domain-containing protein); WR25_13781 (ZP domain-containing protein); WR25_13999 (ZP domain-containing protein); WR25_23109 (Uncharacterized protein); WR25_05596 (Uncharacterized protein)
Mixed, incl. AAA domain, and Protein quiver: WR25_17596 (AAA_28 domain-containing protein); WR25_21400 (DB domain-containing protein); WR25_05146 (Uncharacterized protein); WR25_08752 (Uncharacterized protein); WR25_18749 (DB domain-containing protein)
Mixed, incl. SUMO is transferred from E1 to E2 (UBE2I, UBC9), and Inorganic anion exchanger activity: WR25_04109 (Uncharacterized protein); WR25_03436 (Uncharacterized protein); WR25_23832 (Uncharacterized protein); WR25_23833 (Uncharacterized protein); WR25_04014 (Uncharacterized protein); WR25_10756 (Uncharacterized protein); WR25_15650 (Uncharacterized protein); WR25_17382 (Homeobox domain-containing protein); WR25_23762 (Ammonium_transp domain-containing protein); WR25_26531 (C2H2-type domain-containing protein); WR25_16977 (MADF domain-containing protein); WR25_19835 (Reverse transcriptase domain-containing protein); WR25_24337 (Uncharacterized protein); WR25_08004 (Ammonium_transp domain-containing protein); WR25_25382 (Uncharacterized protein); WR25_07062 (Ammonium_transp domain-containing protein); WR25_07452 (Uncharacterized protein); WR25_19324 (FERM domain-containing protein); WR25_19323 (Uncharacterized protein); WR25_23196 (Uncharacterized protein); WR25_02344 (Uncharacterized protein); WR25_15137 (Uncharacterized protein); WR25_05068 (Uncharacterized protein); WR25_18851 (Ammonium_transp domain-containing protein); WR25_21044 (Reverse transcriptase domain-containing protein); WR25_22824 (One cut domain family member); WR25_05894 (One cut domain family member); WR25_02478 (Uncharacterized protein); WR25_14374 (Uncharacterized protein); WR25_22478 (Sodium/hydrogen exchanger); WR25_01125 (Uncharacterized protein); WR25_06735 (Uncharacterized protein); WR25_18158 (MADF domain-containing protein); WR25_06631 (MADF domain-containing protein); WR25_11963 (Uncharacterized protein); WR25_22385 (Sodium/hydrogen exchanger); WR25_17477 (Uncharacterized protein); WR25_05869 (Uncharacterized protein); WR25_16109 (Sodium/hydrogen exchanger); WR25_17623 (HTH CENPB-type domain-containing protein); WR25_25509 (Uncharacterized protein); WR25_04467 (Uncharacterized protein); WR25_08495 (Uncharacterized protein); WR25_04466 (FERM domain-containing protein); WR25_18551 (Uncharacterized protein); WR25_18603 (Uncharacterized protein); WR25_18604 (Uncharacterized protein); WR25_03764 (HCO3_cotransp domain-containing protein); WR25_24405 (BED-type domain-containing protein); WR25_15233 (Uncharacterized protein); WR25_21728 (Homeobox domain-containing protein); WR25_20079 (HTH CENPB-type domain-containing protein)
Mixed, incl. Inorganic anion exchanger activity, and Rhesus glycoproteins mediate ammonium transport.: WR25_23832 (Uncharacterized protein); WR25_23833 (Uncharacterized protein); WR25_04014 (Uncharacterized protein); WR25_15650 (Uncharacterized protein); WR25_17382 (Homeobox domain-containing protein); WR25_23762 (Ammonium_transp domain-containing protein); WR25_26531 (C2H2-type domain-containing protein); WR25_08004 (Ammonium_transp domain-containing protein); WR25_07062 (Ammonium_transp domain-containing protein); WR25_19324 (FERM domain-containing protein); WR25_19323 (Uncharacterized protein); WR25_15137 (Uncharacterized protein); WR25_18851 (Ammonium_transp domain-containing protein); WR25_22824 (One cut domain family member); WR25_05894 (One cut domain family member); WR25_14374 (Uncharacterized protein); WR25_22478 (Sodium/hydrogen exchanger); WR25_18158 (MADF domain-containing protein); WR25_22385 (Sodium/hydrogen exchanger); WR25_16109 (Sodium/hydrogen exchanger); WR25_25509 (Uncharacterized protein); WR25_04467 (Uncharacterized protein); WR25_08495 (Uncharacterized protein); WR25_04466 (FERM domain-containing protein); WR25_03764 (HCO3_cotransp domain-containing protein); WR25_24405 (BED-type domain-containing protein); WR25_15233 (Uncharacterized protein); WR25_21728 (Homeobox domain-containing protein)
Mixed, incl. Inorganic anion exchanger activity, and Rhesus glycoproteins mediate ammonium transport.: WR25_23832 (Uncharacterized protein); WR25_23833 (Uncharacterized protein); WR25_04014 (Uncharacterized protein); WR25_15650 (Uncharacterized protein); WR25_23762 (Ammonium_transp domain-containing protein); WR25_08004 (Ammonium_transp domain-containing protein); WR25_07062 (Ammonium_transp domain-containing protein); WR25_19324 (FERM domain-containing protein); WR25_19323 (Uncharacterized protein); WR25_15137 (Uncharacterized protein); WR25_18851 (Ammonium_transp domain-containing protein); WR25_14374 (Uncharacterized protein); WR25_22478 (Sodium/hydrogen exchanger); WR25_18158 (MADF domain-containing protein); WR25_22385 (Sodium/hydrogen exchanger); WR25_25509 (Uncharacterized protein); WR25_04467 (Uncharacterized protein); WR25_08495 (Uncharacterized protein); WR25_04466 (FERM domain-containing protein); WR25_24405 (BED-type domain-containing protein)
Mixed, incl. Phosphoenolpyruvate-dependent sugar phosphotransferase system, EIIA 2, and FARP1/FARP2/FRMD7, FERM domain C-lobe: WR25_23833 (Uncharacterized protein); WR25_04014 (Uncharacterized protein); WR25_15650 (Uncharacterized protein); WR25_19323 (Uncharacterized protein); WR25_25509 (Uncharacterized protein); WR25_04466 (FERM domain-containing protein)
Rhesus glycoproteins mediate ammonium transport., and Sodium ion import across plasma membrane: WR25_23762 (Ammonium_transp domain-containing protein); WR25_08004 (Ammonium_transp domain-containing protein); WR25_07062 (Ammonium_transp domain-containing protein); WR25_14374 (Uncharacterized protein); WR25_22478 (Sodium/hydrogen exchanger); WR25_22385 (Sodium/hydrogen exchanger)
Phosphotransferase/anion transporter, and CUT domain: WR25_26531 (C2H2-type domain-containing protein); WR25_05894 (One cut domain family member); WR25_16109 (Sodium/hydrogen exchanger); WR25_03764 (HCO3_cotransp domain-containing protein); WR25_15233 (Uncharacterized protein)
Mixed, incl. SUMO is transferred from E1 to E2 (UBE2I, UBC9), and Transcription factor Adf-1: WR25_04109 (Uncharacterized protein); WR25_03436 (Uncharacterized protein); WR25_10756 (Uncharacterized protein); WR25_16977 (MADF domain-containing protein); WR25_19835 (Reverse transcriptase domain-containing protein); WR25_24337 (Uncharacterized protein); WR25_25382 (Uncharacterized protein); WR25_07452 (Uncharacterized protein); WR25_23196 (Uncharacterized protein); WR25_02344 (Uncharacterized protein); WR25_05068 (Uncharacterized protein); WR25_21044 (Reverse transcriptase domain-containing protein); WR25_02478 (Uncharacterized protein); WR25_01125 (Uncharacterized protein); WR25_06735 (Uncharacterized protein); WR25_06631 (MADF domain-containing protein); WR25_11963 (Uncharacterized protein); WR25_17477 (Uncharacterized protein); WR25_05869 (Uncharacterized protein); WR25_17623 (HTH CENPB-type domain-containing protein); WR25_18551 (Uncharacterized protein); WR25_18603 (Uncharacterized protein); WR25_18604 (Uncharacterized protein); WR25_20079 (HTH CENPB-type domain-containing protein)
SUMO is transferred from E1 to E2 (UBE2I, UBC9), and Transcription factor Adf-1: WR25_04109 (Uncharacterized protein); WR25_10756 (Uncharacterized protein); WR25_16977 (MADF domain-containing protein); WR25_19835 (Reverse transcriptase domain-containing protein); WR25_07452 (Uncharacterized protein); WR25_23196 (Uncharacterized protein); WR25_02344 (Uncharacterized protein); WR25_21044 (Reverse transcriptase domain-containing protein); WR25_02478 (Uncharacterized protein); WR25_01125 (Uncharacterized protein); WR25_06735 (Uncharacterized protein); WR25_06631 (MADF domain-containing protein); WR25_11963 (Uncharacterized protein); WR25_17623 (HTH CENPB-type domain-containing protein); WR25_18551 (Uncharacterized protein); WR25_18603 (Uncharacterized protein); WR25_18604 (Uncharacterized protein); WR25_20079 (HTH CENPB-type domain-containing protein)
SUMO is transferred from E1 to E2 (UBE2I, UBC9), and Antimicrobial peptides: WR25_04109 (Uncharacterized protein); WR25_10756 (Uncharacterized protein); WR25_16977 (MADF domain-containing protein); WR25_07452 (Uncharacterized protein); WR25_23196 (Uncharacterized protein); WR25_02344 (Uncharacterized protein); WR25_21044 (Reverse transcriptase domain-containing protein); WR25_11963 (Uncharacterized protein); WR25_17623 (HTH CENPB-type domain-containing protein); WR25_18551 (Uncharacterized protein); WR25_18603 (Uncharacterized protein); WR25_20079 (HTH CENPB-type domain-containing protein)
Mixed, incl. DDE transposase sub-family, and Transcription factor Adf-1: WR25_04109 (Uncharacterized protein); WR25_10756 (Uncharacterized protein); WR25_16977 (MADF domain-containing protein); WR25_02344 (Uncharacterized protein); WR25_17623 (HTH CENPB-type domain-containing protein); WR25_20079 (HTH CENPB-type domain-containing protein)
Alpha-catulin 1, and NT-type C2 domain: WR25_19450 (Uncharacterized protein); WR25_12488 (Uncharacterized protein); WR25_14837 (Uncharacterized protein); WR25_12156 (Uncharacterized protein); WR25_12157 (Uncharacterized protein); WR25_19200 (Uncharacterized protein); WR25_19199 (Uncharacterized protein); WR25_07421 (Uncharacterized protein)
Mixed, incl. SLC41A divalent cation transporter, and Cap mRNA methylation: WR25_12688 (Uncharacterized protein); WR25_23615 (Uncharacterized protein); WR25_08889 (Uncharacterized protein); WR25_23416 (Uncharacterized protein); WR25_25449 (Uncharacterized protein); WR25_20198 (C3H1-type domain-containing protein); WR25_17431 (Uncharacterized protein); WR25_06292 (Nuclear receptor domain-containing protein); WR25_15147 (C3H1-type domain-containing protein); WR25_10218 (MgtE domain-containing protein); WR25_18948 (Uncharacterized protein); WR25_05399 (Uncharacterized protein); WR25_02469 (Uncharacterized protein); WR25_08742 (Uncharacterized protein); WR25_18312 (Uncharacterized protein); WR25_08743 (BED-type domain-containing protein); WR25_00402 (Uncharacterized protein); WR25_15061 (Uncharacterized protein); WR25_01811 (Uncharacterized protein); WR25_21796 (Uncharacterized protein); WR25_06339 (Uncharacterized protein); WR25_14642 (Uncharacterized protein); WR25_03728 (Uncharacterized protein); WR25_03729 (Uncharacterized protein); WR25_17248 (Uncharacterized protein); WR25_05322 (Uncharacterized protein)
Mixed, incl. Coiled-coil domain-containing protein 74A/74B/92, and PcG protein complex: WR25_12688 (Uncharacterized protein); WR25_23615 (Uncharacterized protein); WR25_23416 (Uncharacterized protein); WR25_25449 (Uncharacterized protein); WR25_20198 (C3H1-type domain-containing protein); WR25_06292 (Nuclear receptor domain-containing protein); WR25_15147 (C3H1-type domain-containing protein); WR25_18948 (Uncharacterized protein); WR25_02469 (Uncharacterized protein); WR25_08742 (Uncharacterized protein); WR25_18312 (Uncharacterized protein); WR25_08743 (BED-type domain-containing protein); WR25_21796 (Uncharacterized protein); WR25_06339 (Uncharacterized protein); WR25_05322 (Uncharacterized protein)
Mixed, incl. Coiled-coil domain-containing protein 74A/74B/92, and PcG protein complex: WR25_23416 (Uncharacterized protein); WR25_25449 (Uncharacterized protein); WR25_18948 (Uncharacterized protein); WR25_02469 (Uncharacterized protein); WR25_08742 (Uncharacterized protein); WR25_18312 (Uncharacterized protein); WR25_08743 (BED-type domain-containing protein); WR25_21796 (Uncharacterized protein); WR25_06339 (Uncharacterized protein); WR25_05322 (Uncharacterized protein)
Coiled-coil domain-containing protein 74A/74B/92, and Nuclear receptor activity: WR25_23416 (Uncharacterized protein); WR25_18948 (Uncharacterized protein); WR25_21796 (Uncharacterized protein); WR25_06339 (Uncharacterized protein); WR25_05322 (Uncharacterized protein)
PcG protein complex, and BED zinc finger: WR25_25449 (Uncharacterized protein); WR25_02469 (Uncharacterized protein); WR25_08742 (Uncharacterized protein); WR25_18312 (Uncharacterized protein); WR25_08743 (BED-type domain-containing protein)
Mixed, incl. Protein disconnected-like, and Regulation of response to osmotic stress: WR25_12688 (Uncharacterized protein); WR25_23615 (Uncharacterized protein); WR25_20198 (C3H1-type domain-containing protein); WR25_06292 (Nuclear receptor domain-containing protein); WR25_15147 (C3H1-type domain-containing protein)
SLC41A divalent cation transporter, and Cap mRNA methylation: WR25_08889 (Uncharacterized protein); WR25_17431 (Uncharacterized protein); WR25_10218 (MgtE domain-containing protein); WR25_05399 (Uncharacterized protein); WR25_00402 (Uncharacterized protein); WR25_15061 (Uncharacterized protein); WR25_01811 (Uncharacterized protein); WR25_14642 (Uncharacterized protein); WR25_03728 (Uncharacterized protein); WR25_03729 (Uncharacterized protein)
Cap mRNA methylation, and Inclusion body clearance protein Iml2/Tetratricopeptide repeat protein 39: WR25_00402 (Uncharacterized protein); WR25_01811 (Uncharacterized protein); WR25_14642 (Uncharacterized protein); WR25_03728 (Uncharacterized protein); WR25_03729 (Uncharacterized protein)
Mixed, incl. Smr domain, and Caenorhabditis protein of unknown function, DUF268: WR25_09640 (Uncharacterized protein); WR25_23221 (Smr domain-containing protein); WR25_02289 (Uncharacterized protein); WR25_00898 (Uncharacterized protein); WR25_21124 (Uncharacterized protein); WR25_15050 (Uncharacterized protein); WR25_23605 (Smr domain-containing protein); WR25_15576 (Uncharacterized protein); WR25_20011 (Uncharacterized protein); WR25_01118 (Uncharacterized protein)
Kinetochore: WR25_09640 (Uncharacterized protein); WR25_00898 (Uncharacterized protein); WR25_15050 (Uncharacterized protein); WR25_15576 (Uncharacterized protein); WR25_01118 (Uncharacterized protein)
Mixed, incl. 7TM GPCR, serpentine receptor class d (Srd), and TIM22 mitochondrial import inner membrane insertion complex: WR25_07215 (DUF1768 domain-containing protein); WR25_02759 (Thioredoxin domain-containing protein); WR25_25437 (Uncharacterized protein); WR25_04983 (Uncharacterized protein); WR25_01855 (Uncharacterized protein); WR25_02206 (Uncharacterized protein); WR25_13530 (DAGKc domain-containing protein); WR25_23760 (Uncharacterized protein); WR25_00681 (Uncharacterized protein); WR25_07809 (AAA domain-containing protein); WR25_05611 (Uncharacterized protein); WR25_07060 (Uncharacterized protein); WR25_16541 (Uncharacterized protein); WR25_06640 (Uncharacterized protein); WR25_18366 (Col_cuticle_N domain-containing protein); WR25_18947 (Uncharacterized protein); WR25_17018 (Uncharacterized protein); WR25_15302 (Uncharacterized protein); WR25_13455 (Uncharacterized protein); WR25_14309 (Uncharacterized protein); WR25_15317 (DAGKc domain-containing protein); WR25_02849 (Uncharacterized protein); WR25_22734 (Uncharacterized protein); WR25_17653 (DBR1 domain-containing protein); WR25_19803 (DBR1 domain-containing protein); WR25_09591 (Uncharacterized protein); WR25_09571 (DUF1768 domain-containing protein); WR25_03209 (Sidoreflexin); WR25_19083 (Uncharacterized protein); WR25_03359 (Uncharacterized protein); WR25_24869 (Col_cuticle_N domain-containing protein); WR25_09327 (Sidoreflexin); WR25_16871 (Uncharacterized protein); WR25_26200 (CCHC-type domain-containing protein); WR25_24448 (Uncharacterized protein); WR25_15388 (Uncharacterized protein); WR25_18596 (TFIIIC_sub6 domain-containing protein); WR25_05988 (G_PROTEIN_RECEP_F1_2 domain-containing protein); WR25_20055 (TFIIIC_sub6 domain-containing protein); WR25_18335 (Uncharacterized protein)
Mixed, incl. TIM22 mitochondrial import inner membrane insertion complex, and Serine transport: WR25_07215 (DUF1768 domain-containing protein); WR25_02759 (Thioredoxin domain-containing protein); WR25_25437 (Uncharacterized protein); WR25_13530 (DAGKc domain-containing protein); WR25_07809 (AAA domain-containing protein); WR25_16541 (Uncharacterized protein); WR25_06640 (Uncharacterized protein); WR25_18366 (Col_cuticle_N domain-containing protein); WR25_18947 (Uncharacterized protein); WR25_15317 (DAGKc domain-containing protein); WR25_02849 (Uncharacterized protein); WR25_22734 (Uncharacterized protein); WR25_17653 (DBR1 domain-containing protein); WR25_19803 (DBR1 domain-containing protein); WR25_09571 (DUF1768 domain-containing protein); WR25_03209 (Sidoreflexin); WR25_19083 (Uncharacterized protein); WR25_09327 (Sidoreflexin); WR25_16871 (Uncharacterized protein); WR25_26200 (CCHC-type domain-containing protein); WR25_24448 (Uncharacterized protein); WR25_15388 (Uncharacterized protein); WR25_18596 (TFIIIC_sub6 domain-containing protein); WR25_20055 (TFIIIC_sub6 domain-containing protein); WR25_18335 (Uncharacterized protein)
Mixed, incl. Med18 protein, and Protein PRRC1: WR25_07215 (DUF1768 domain-containing protein); WR25_02759 (Thioredoxin domain-containing protein); WR25_16541 (Uncharacterized protein); WR25_02849 (Uncharacterized protein); WR25_22734 (Uncharacterized protein); WR25_17653 (DBR1 domain-containing protein); WR25_19803 (DBR1 domain-containing protein); WR25_19083 (Uncharacterized protein); WR25_26200 (CCHC-type domain-containing protein); WR25_24448 (Uncharacterized protein); WR25_15388 (Uncharacterized protein); WR25_18335 (Uncharacterized protein)
Mixed, incl. Protein PRRC1, and Intracellular distribution of mitochondria: WR25_07215 (DUF1768 domain-containing protein); WR25_02759 (Thioredoxin domain-containing protein); WR25_16541 (Uncharacterized protein); WR25_02849 (Uncharacterized protein); WR25_22734 (Uncharacterized protein)
